1,4-dihydroxy-2-naphthoate biosynthesis in Vibrio renipiscarius

Class: Quinol/quinone metabolism. Proteins placed by automatic annotation (unreviewed entries).

Sub-pathway: 1,4-dihydroxy-2-naphthoate from chorismate
Step 1 of 7: isochorismate synthase (EC 5.4.4.2). Genes: menF (OJ16_05285, A0A0C2NML5)
  chorismate = isochorismate [RHEA:18985]
Step 3 of 7: 2-succinyl-6-hydroxy-2,4-cyclohexadiene-1-carboxylate synthase (EC 4.2.99.20). Genes: menH (OJ16_05295, A0A0C2NU02)
  5-enolpyruvoyl-6-hydroxy-2-succinyl-cyclohex-3-ene-1-carboxylate = (1R,6R)-6-hydroxy-2-succinyl-cyclohexa-2,4-diene-1-carboxylate + pyruvate [RHEA:25597]
Step 4 of 7: o-succinylbenzoate synthase (EC 4.2.1.113). Genes: menC (OJ16_05305, A0A0C2KC91)
  (1R,6R)-6-hydroxy-2-succinyl-cyclohexa-2,4-diene-1-carboxylate = 2-succinylbenzoate + H2O [RHEA:10196]
Step 6 of 7: 1,4-dihydroxy-2-naphthoyl-CoA synthase (EC 4.1.3.36). Genes: menB (OJ16_05300, A0A0C2KEW0)
  2-succinylbenzoyl-CoA + H(+) = 1,4-dihydroxy-2-naphthoyl-CoA + H2O [RHEA:26562]
